Organism: Photorhabdus namnaonensis. Proteins placed by automatic annotation (unreviewed entries).

Sub-pathway: L-glutamate from L-proline
Step 2 of 2: L-glutamate gamma-semialdehyde dehydrogenase (EC 1.2.1.88); proline dehydrogenase (EC 1.5.5.2). Genes: putA (Phpb_01032, A0A1B8YL98)
  L-glutamate 5-semialdehyde + NAD(+) + H2O = L-glutamate + NADH + 2 H(+) [RHEA:30235]
  L-proline + a quinone = (S)-1-pyrroline-5-carboxylate + a quinol + H(+) [RHEA:23784]

Pathway: L-proline degradation into L-glutamate (amino-acid degradation) in Photorhabdus namnaonensis.
